Propanoate metabolism in Rothia dentocariosa M567
Subsystem of AGORA2 Rothia dentocariosa M567, a genome-scale metabolic model of Rothia dentocariosa M567, version 2.01. It holds 10 reactions and 19 genes.

1. 2-Hydroxybutyrate:NAD+ Oxidoreductase (2HBO), EC 1.1.1.27
   2-Hydroxybutyrate + NAD+ ⇌ 2-Oxobutanoate + H+ + NADH  (cytosol)
   Genes: HMPREF0734_RS07765 or WP_004004648.1 or HMPREF0734_RS01460

2. Acetoacetyl Coenzyme A:Acetate Coa-Transferase (AACOAT), EC 6.2.1.16
   Acetoacetate + ATP + CoA → Acetoacetyl-CoA + AMP + Diphosphate  (cytosol)
   Genes: unknown gene and (HMPREF0734_RS09410 or HMPREF0734_RS05925 or WP_004006301.1 or HMPREF0734_RS00195)

3. ATP:branched-chain-fatty-acid 1-phosphotransferase (BFAPT)
   ATP + H+ + Isobutyrate, 2-Methylpropanoate ⇌ 2-Methylpropanoyl phosphate + ADP  (cytosol)
   Genes: WP_004006547.1

4. 3-Oxopropanoate:NADP+ oxidoreductase (decarboxylating, CoA-acetylating) (MMSAD5)
   CoA + 3-oxopropanoate + NADP+ ⇌ H+ + Malonyl-CoA + NADPH  (cytosol)
   Genes: HMPREF0734_RS04680 or WP_004005365.1

5. Malonyl CoA pyruvate carboxytransferase (MALCOAPYRCT)
   Malonyl-CoA + Pyruvate ⇌ Acetyl-CoA + Oxaloacetate  (cytosol)
   Genes: HMPREF0734_RS01840 or WP_004004725.1

6. S 2 Methyl 3 oxopropanoyl CoA pyruvate carboxyltransferase (PYRCT)
   (S)-methylmalonyl-CoA(5-) + Pyruvate ⇌ Oxaloacetate + Propanoyl-CoA  (cytosol)
   Genes: WP_004004725.1 or HMPREF0734_RS01840

7. Propanoyl-CoA:acetyl-CoA C-acyltransferase (PPCOACAT)
   choloyl-CoA(4-) + Propanoyl-CoA ⇌ 3alpha,7alpha,12alpha-trihydroxy-24-oxo-5beta-cholestan-26-oyl-CoA(4-) + CoA  (cytosol)
   Genes: WP_050749261.1 or HMPREF0734_RS05935

8. Phosphate acetyltransferase (PTA2), EC 2.3.1.8
   phosphate + Propanoyl-CoA → CoA + Propanoyl phosphate  (cytosol)
   Genes: WP_004005808.1 or HMPREF0734_RS06835

9. Propionate kinase (PPAKr), EC 2.7.2.1
   ADP + Propanoyl phosphate ⇌ ATP + Propionate  (cytosol)
   Genes: HMPREF0734_RS06785 or WP_004005800.1

10. Acetate Coenzyme A Ligase (ADP-Forming) (ACCOAL), EC 6.2.1.13
   ATP + CoA + Propionate → ADP + phosphate + Propanoyl-CoA  (cytosol)
   Genes: unknown gene and HMPREF0734_RS10390